Hydrogen sulfide biosynthesis in Actinacidiphila reveromycinica

Class: Sulfur metabolism. Proteins placed by automatic annotation (unreviewed entries).

Sub-pathway: sulfite from sulfate
Step 2 of 3: adenylyl-sulfate kinase (EC 2.7.1.25). Genes: cysC (RVR_1645, A0A7U3UPQ0), cysC (RVR_8005, A0A7U3UY79)
  adenosine 5'-phosphosulfate + ATP = 3'-phosphoadenylyl sulfate + ADP + H(+) [RHEA:24152]
